Betaine biosynthesis via choline pathway in Aliiroseovarius crassostreae

Class: Amine and polyamine biosynthesis. Proteins placed by automatic annotation (unreviewed entries).

Sub-pathway: betaine aldehyde from choline (cytochrome c reductase route)
Step 1 of 1: choline dehydrogenase (EC 1.1.99.1). Genes: AKJ29_17630 (A0A0P7JSQ2)
  choline + A = betaine aldehyde + AH2 [RHEA:17433]

Not placed at a step:
Other members. Genes: betI (AKJ29_17615, A0A0P7IXJ2)
